Protoheme biosynthesis in Candidatus Mesenet longicola

Class: Porphyrin-containing compound metabolism. Proteins placed by automatic annotation (unreviewed entries).

Sub-pathway: protoheme from protoporphyrin-IX
Step 1 of 1: protoporphyrin ferrochelatase (EC 4.98.1.1); coproporphyrin ferrochelatase (EC 4.99.1.9). Genes: hemH (sL5_05220, A0A8J3HP75)
  heme b + 2 H(+) = protoporphyrin IX + Fe(2+) [RHEA:22584]
  Fe-coproporphyrin III + 2 H(+) = coproporphyrin III + Fe(2+) [RHEA:49572]
